Clusters of the STRING functional association network
Organism: Arabidopsis thaliana
Each line gives the genes, then the name.

PAT02, PAT17, PAT03, PAT14, PAT16, PAT22, PAT06, Q9LJY1_ARATH, PAT18, PAT04, RABA4B -> peptidyl-L-cysteine S-palmitoylation
PAT17, PAT22, PAT06, PAT18, RABA4B -> peptidyl-L-cysteine S-palmitoylation
HMGB2, T5E8.190, PAT09, LECRK19, PAT05 -> Mixed, incl. OCRE domain, and High mobility group protein HMGB, plant
ELP2, ELP5, F4J2T9_ARATH, T27C4.13, MGH6.2, F4JF36_ARATH, F28M20.20, ELP6, MTG10.5, Q8VZ18_ARATH, HAG3, Q94AI8_ARATH, ELP4, F26A9.8, MDC12.26, ELP1-2, NTF2A, KTI12, T16L24.180, F19G14.9 -> Synthesis of diphthamide-EEF2, and Elongator holoenzyme complex
PLR3, T4L20.130, PAT07, T4L20.80, PDCB5, F11C1.120 -> Mixed, incl. Response to hydroperoxide, and PCH1
F4J2T9_ARATH, T27C4.13, MGH6.2, F4JF36_ARATH, F28M20.20, MTG10.5, Q94AI8_ARATH, F26A9.8, NTF2A, T16L24.180, F19G14.9 -> Synthesis of diphthamide-EEF2, and RutC-like superfamily
F10B6.21, Dl4480c, F17J16.50, PAT15, SYT3, AP22.62, UNE10, BRXL4, Q8RX69_ARATH, T21H19.130, WCRKC2, MKP11.12, HLB1, ACA3, MJK13.8, RH51, F1O13.3, F6D8.3, F6D8.2, bZIP7 -> Mostly uncharacterized, incl. Thioredoxin-like 3-1/3-2, and TFIIIC subunit GTF3C6-like
Dl4480c, F17J16.50, UNE10, Q8RX69_ARATH, T21H19.130, MKP11.12, MJK13.8, RH51, F1O13.3, bZIP7 -> Mixed, incl. TFIIIC subunit GTF3C6-like, and DDX18/Has1, DEAD-box helicase domain
F17J16.50, Q8RX69_ARATH, T21H19.130, MJK13.8, F1O13.3 -> Mixed, incl. TFIIIC subunit GTF3C6-like, and Uncharacterised conserved protein UCP031088, alpha/beta hydrolase, At1g15070
F10B6.21, PAT15, WCRKC2, ACA3, F6D8.3, F6D8.2 -> Mixed, incl. Thioredoxin-like 3-1/3-2, and Putative F-box protein At1g67623-like
T27C4.13, MGH6.2, F28M20.20, Q94AI8_ARATH, T16L24.180 -> Synthesis of diphthamide-EEF2
AT3G07510, T22H22.9, F16A16.70, MJG14.18, dl4930w, Q38957_ARATH, F15K9.14, F28G11.5, MGI19.3, F8L15.50, T12C22.23, K19O4.2, F13B15.16, F15A23.2, ZCW7, T16F16.16, T5A14.7 -> Mixed, incl. SNARE associated Golgi protein, and HIT zinc finger
AT3G07510, dl4930w, F13B15.16, F15A23.2, ZCW7 -> Mixed, incl. Maf-like protein, and Transmembrane protein 41A/B
MJG14.18, F28G11.5, MGI19.3, F8L15.50, K19O4.2 -> Mixed, incl. Tetratricopeptide repeat protein TTC27/Emw1, and Spliceosomal tri-snRNP complex assembly
T21H19.40, AT5G42655, F5A9.20, F4IZK0_ARATH, CYP84A4, CYP98A3, F17A22.2, CCOAOMT1, SHT, LAC2, PAL2, CYP73A5, LAC16, 4CL1, CYP84A1, LAC3, ALDH2C4, LAC10, 4CLL9, 4CLL6, ARPN, F12L6.8, LAC11, T25K17.30, F6'H2, CSE, CCOAMT, TSM1, CYP98A9, CYP98A8, MGN6.20, HST-2, MTI20.9, OMT1, LAC12, PRR1, F2P24.13, LAC14, LAC9, LAC8, F6'H1, LAC1, 4CL4, LAC13, 4CLL7, T26I12.60, CCR1-2, CCR2-2, LAC5, LAC7, PAL4, PRR2, LAC6, F5F19.5 -> Mixed, incl. Lignin metabolic process, and Acyl chain remodeling of DAG and TAG
T21H19.40, F5A9.20, F4IZK0_ARATH, CYP84A4, CYP98A3, F17A22.2, CCOAOMT1, SHT, LAC2, PAL2, CYP73A5, LAC16, 4CL1, CYP84A1, ALDH2C4, LAC10, 4CLL9, 4CLL6, F12L6.8, T25K17.30, F6'H2, CSE, CCOAMT, TSM1, CYP98A9, CYP98A8, MGN6.20, HST-2, MTI20.9, OMT1, LAC12, F2P24.13, LAC14, LAC9, LAC8, F6'H1, LAC1, 4CL4, LAC13, 4CLL7, T26I12.60, CCR1-2, CCR2-2, LAC5, PAL4, F5F19.5 -> Lignin metabolic process, and Acyl chain remodeling of DAG and TAG
T21H19.40, F5A9.20, F4IZK0_ARATH, CYP84A4, CYP98A3, F17A22.2, CCOAOMT1, SHT, PAL2, CYP73A5, LAC16, 4CL1, CYP84A1, ALDH2C4, 4CLL9, 4CLL6, F12L6.8, T25K17.30, F6'H2, CSE, CCOAMT, TSM1, CYP98A9, CYP98A8, MGN6.20, HST-2, MTI20.9, OMT1, LAC12, F2P24.13, F6'H1, LAC1, 4CL4, LAC13, 4CLL7, T26I12.60, CCR1-2, CCR2-2, LAC5, PAL4, F5F19.5 -> Mixed, incl. Stilbenoid, diarylheptanoid and gingerol biosynthesis, and Acyl chain remodeling of DAG and TAG
T21H19.40, F5A9.20, F4IZK0_ARATH, CYP84A4, CYP98A3, F17A22.2, CCOAOMT1, SHT, PAL2, CYP73A5, 4CL1, CYP84A1, ALDH2C4, 4CLL9, 4CLL6, F12L6.8, T25K17.30, F6'H2, CSE, CCOAMT, TSM1, CYP98A9, CYP98A8, MGN6.20, HST-2, MTI20.9, OMT1, F2P24.13, F6'H1, 4CL4, 4CLL7, T26I12.60, CCR1-2, CCR2-2, PAL4, F5F19.5 -> Mixed, incl. Stilbenoid, diarylheptanoid and gingerol biosynthesis, and Acyl chain remodeling of DAG and TAG
T21H19.40, F5A9.20, F4IZK0_ARATH, CYP84A4, CYP98A3, F17A22.2, CCOAOMT1, SHT, PAL2, CYP73A5, 4CL1, CYP84A1, ALDH2C4, 4CLL9, F12L6.8, T25K17.30, CSE, TSM1, CYP98A9, CYP98A8, MGN6.20, HST-2, MTI20.9, OMT1, F2P24.13, 4CL4, 4CLL7, CCR1-2, CCR2-2, PAL4, F5F19.5 -> Mixed, incl. Stilbenoid, diarylheptanoid and gingerol biosynthesis, and Acyl chain remodeling of DAG and TAG
T21H19.40, F5A9.20, CYP84A4, CYP98A3, F17A22.2, CCOAOMT1, SHT, PAL2, CYP73A5, 4CL1, CYP84A1, ALDH2C4, 4CLL9, T25K17.30, CSE, HST-2, MTI20.9, OMT1, 4CL4, 4CLL7, CCR1-2, CCR2-2, PAL4, F5F19.5 -> Mixed, incl. Stilbenoid, diarylheptanoid and gingerol biosynthesis, and Phenylpropanoid metabolism
CYP98A3, CCOAOMT1, SHT, PAL2, CYP73A5, 4CL1, 4CLL9, T25K17.30, CSE, HST-2, MTI20.9, CCR1-2 -> Stilbenoid, diarylheptanoid and gingerol biosynthesis, and fatty-acyl-CoA synthase activity
CYP98A3, T25K17.30, CSE, HST-2, MTI20.9 -> Stilbenoid, diarylheptanoid and gingerol biosynthesis
T21H19.40, F5A9.20, CYP84A4, CYP84A1, ALDH2C4, OMT1, 4CL4, 4CLL7, CCR2-2, PAL4, F5F19.5 -> Mostly uncharacterized, incl. Melatonin biosynthesis, and fatty-acyl-CoA synthase activity
CYP84A1, ALDH2C4, OMT1, 4CL4, CCR2-2 -> Mixed, incl. Melatonin biosynthesis, and cinnamoyl-CoA reductase activity
TSM1, CYP98A9, CYP98A8, MGN6.20, F2P24.13 -> Tricoumaroylspermidine meta-hydroxylase activity, and Spermidine hydroxycinnamate conjugate biosynthetic process
F7H19.50, FLS6, FLS4, MYB12, BHLH3, ANS, CHS, PAL1, CHI1, PAL3, DFRA, MYB5, AHA10, TT10, TT16, TT1, CHI3, LDOX, FLS1, MYBL2, BHLH2, MYB75, GSTF12, FLS5, FLS3, MYB111, TT2, MYB114, MYB113, TT8, UGT78D2, MYB10, A3G2XYLT, DTX41, MYB11, 4CL2, 4CL3, F3H, CYP75B1, BAN, MYB14, LBD38, MYB4, TTG1, MYB90, WRKY44 -> Flavonoid biosynthetic process, and Phenylpropanoid metabolism
F7H19.50, FLS6, FLS4, MYB12, ANS, CHS, PAL1, CHI1, PAL3, DFRA, AHA10, TT10, TT16, TT1, CHI3, LDOX, FLS1, BHLH2, MYB75, GSTF12, FLS5, FLS3, MYB111, TT2, MYB114, MYB113, TT8, UGT78D2, A3G2XYLT, DTX41, MYB11, 4CL2, 4CL3, F3H, CYP75B1, BAN, MYB4, TTG1, MYB90, WRKY44 -> Flavonoid biosynthetic process, and Phenylpropanoid metabolism
F7H19.50, FLS6, FLS4, MYB12, ANS, CHS, PAL1, CHI1, PAL3, DFRA, CHI3, LDOX, FLS1, BHLH2, MYB75, FLS5, FLS3, MYB111, MYB114, MYB113, TT8, UGT78D2, A3G2XYLT, MYB11, 4CL2, 4CL3, F3H, CYP75B1, BAN, MYB90 -> Flavonoid biosynthesis, and Positive regulation of flavonoid biosynthetic process
F7H19.50, FLS6, FLS4, MYB12, CHS, PAL1, CHI1, PAL3, DFRA, CHI3, LDOX, FLS1, FLS5, FLS3, UGT78D2, A3G2XYLT, 4CL2, 4CL3, F3H, CYP75B1, BAN -> Flavonoid biosynthesis, and Phenylpropanoid metabolism
F7H19.50, FLS4, CHS, CHI1, PAL3, DFRA, CHI3, LDOX, FLS1, FLS5, UGT78D2, A3G2XYLT, 4CL3, F3H, CYP75B1, BAN -> Flavonoid biosynthesis, and Xylose metabolism
F7H19.50, FLS4, PAL3, DFRA, LDOX, FLS5, A3G2XYLT, 4CL3, F3H, CYP75B1, BAN -> Flavonoid biosynthesis, and Xylose metabolism
F7H19.50, DFRA, A3G2XYLT, F3H, CYP75B1 -> Mixed, incl. Xylose metabolism, and Naringenin 3-dioxygenase activity
CHS, CHI1, CHI3, FLS1, UGT78D2 -> Chalcone isomerase activity, and Naringenin 3-dioxygenase activity
ELP2, HAG3, ELP4, ELP1-2, KTI12 -> Elongator holoenzyme complex
BHLH2, MYB75, MYB114, MYB113, TT8 -> Positive regulation of anthocyanin biosynthetic process, and Epidermal cell fate specification
TT16, TT1, TT2, TTG1, WRKY44 -> Epidermal cell fate specification, and Regulation of proanthocyanidin biosynthetic process
UGT84A3, UGT84A4, SCPL10, SCPL9, UGT75C1, SCPL13, BGLU10, UGT73B2, UGT78D3, 5MAT, 3AT2, 3AT1 -> Mixed, incl. Cinnamate beta-D-glucosyltransferase activity, and Sinapoylglucose-sinapoylglucose O-sinapoyltransferase activity
SCPL10, UGT75C1, BGLU10, 5MAT, 3AT2 -> Mixed, incl. Anthocyanin biosynthesis, and O-malonyltransferase activity
UGT84A3, UGT84A4, SCPL9, SCPL13, UGT73B2 -> Cinnamate beta-D-glucosyltransferase activity, and Sinapoylglucose-sinapoylglucose O-sinapoyltransferase activity
F23E13.1, C3H69_ARATH, PER26, PER13, CAD6, UGT72E3, CAD9, CAD4, CAD7, CAD8, PER53, PER21, PER50, PRIP, T17H7.1, DTX39, UGT72E1, PER9, PER16, SIS8, CAD1-2, PER61, PER70, PER30, PER68, PER67, UGT72E2, PER42, CYP705A13, CAD3, CAD2, PER17, F10M10.170 -> Sinapyl alcohol dehydrogenase activity, and Secretory peroxidase
